Organism: Neisseria animalis. Proteins placed by automatic annotation (unreviewed entries).

Member: UDP-glucose 4-epimerase (EC 5.1.3.2). Genes: galE (D0T90_08355, A0A5P3MUZ5)
  UDP-alpha-D-glucose = UDP-alpha-D-galactose [RHEA:22168]

Pathway: galactose metabolism (carbohydrate metabolism) in Neisseria animalis.
